MapMan bin: RNA processing > pre-RNA group-I/-II intron splicing > PPR-type RNA splicing factor activities > plastidial PPR-type RNA splicing factor activities > RNA splicing factor *(PPR4)
Species: Solanum tuberosum
Database: MapMan bin assignment (Mercator4 v7, UniTato)
Identifier: 15.2.1.2.8
Parent bin: RNA processing > pre-RNA group-I/-II intron splicing > PPR-type RNA splicing factor activities > plastidial PPR-type RNA splicing factor activities

Genes assigned to this bin (2):
- Soltu.DM.04G006520
- Soltu.DM.11G006950
